AGORA2 Burkholderia cenocepacia MC0 3: Atrazine degradation
Organism: Burkholderia cenocepacia MC0 3
4 reactions and 5 genes.

1. biuret amidohydrolase
   Biuret + H2O ⇌ Allophanate + Ammonium  (cytosol)
   Genes: WP_006477461.1 or BCENMC03_RS10300 or BCENMC03_RS15915 or WP_011549538.1

2. Biuret amidohydrolase
   Biuret + H2O + H+ ⇌ CO2 + Ammonium + Urea  (cytosol)
   Genes: WP_006477461.1 or BCENMC03_RS10300 or BCENMC03_RS15915 or WP_011549538.1

3. 4-(Ethylamino)-2-hydroxy-6-(isopropylamino)-1,3,5-triazine ethylaminohydrolase
   H2O + H+ + Hydroxyatrazine ⇌ Ethylamine + N-Isopropylammelide  (cytosol)
   Genes: BCENMC03_RS20895

4. 4-(Ethylamino)-2-hydroxy-6-(isopropylamino)-1,3,5-triazine ethylaminohydrolase
   2-Chloro-4-hydroxy-6-amino-1,3,5-triazine + H2O ⇌ Hydrochloric Acid + Ammelide  (cytosol)
   Genes: BCENMC03_RS20895